Xylan degradation in Paenibacillus lutimineralis

Class: Glycan degradation. Proteins placed by automatic annotation (unreviewed entries).

Other members. Genes: EI981_04705 (A0A3Q9I902), EI981_01440 (A0A3S9USI6), EI981_27780 (A0A3S9V5Q0)
